Phospholipid biosynthesis I

Organism: Olea europaea
Source: Plant Reactome R-OEU-1119402; GO: phospholipid biosynthetic process (GO:0008654)

Inferred computationally, by protein orthology, from the curated rice pathway; names of forms and residue numbers follow that pathway's proteins.

Part of: Fatty acid and lipid metabolism

Steps, following the curated links (steps without a link are placed after those that make their inputs):

Step 1: G3P from DHAP
DHAP + H+ + NAD(P)H → G3P + NAD(P)+
Compartment: cytosol
Where:
  DHAP = glycerone phosphate(2-)
  G3P = sn-glycerol 3-phosphate(2-)

Step 2: Synthesis of 1-acyl-sn-glycerol-3-phosphate
G3P + acyl-CoA → 1-acyl LPA + CoA-SH
Compartment: cytosol
Catalyst: Homologues of Glycerol-3-phosphate-O-acyltransferase [endoplasmic reticulum membrane], glycerol-3-phosphate O-acyltransferase activity (EC 2.3.1.15)
Where:
  1-acyl LPA = 1-acyl-sn-glycerol 3-phosphate
  CoA-SH = coenzyme A(4-)
  Homologues of Glycerol-3-phosphate-O-acyltransferase = any of OE9A033757, OE9A077444, OE9A101179

Step 3: Synthesis of phosphatidic acid
1-acyl LPA + acyl-CoA → PA + CoA-SH
Compartment: cytosol
Catalyst: Homologues of 1-acylglycerol-3-phosphate acyltransferase [endoplasmic reticulum membrane], 1-acylglycerol-3-phosphate O-acyltransferase activity (EC 2.3.1.51)
Where:
  PA = phosphatidate(2-)
  Homologues of 1-acylglycerol-3-phosphate acyltransferase = any of OE9A059438, OE9A111035, OE9A112258, OE9A111623, OE9A115850
Followed by: step 4

Step 4: CDP-DAG synthesis
CTP [cytosol] + PA [cytosol] → CDP-DAG [endoplasmic reticulum membrane] + PPi [cytosol]
Catalyst: Homologues of phosphatidate cytidylyltransferase [endoplasmic reticulum membrane], phosphatidate cytidylyltransferase activity (EC 2.7.7.41)
Where:
  CDP-DAG = CDP-diacylglycerol(2-)
  Homologues of phosphatidate cytidylyltransferase = any of OE9A052403, OE9A119755, OE9A054998, OE9A035425, OE9A117015
Followed by: step 5
Leads on, in another pathway, to: CDP-diacylglycerol+glycerol-3-phosphate-->phosphatidylglycerol phosphate+CMP (in Cardiolipin biosynthesis)

Step 5: Synthesis of phosphatidylserine
L-Ser [cytosol] + CDP-DAG [endoplasmic reticulum membrane] → CMP [cytosol] + PS [endoplasmic reticulum membrane]
Catalyst: Homologues of CDP-DAG-serine O-phosphatidyltransferase [endoplasmic reticulum membrane], CDP-diacylglycerol-serine O-phosphatidyltransferase activity (EC 2.7.8.8)
Where:
  L-Ser = L-serine zwitterion
  CMP = cytidine 5'-monophosphate(2-)
  PS = 3-sn-phosphatidyl-L-serine
  Homologues of CDP-DAG-serine O-phosphatidyltransferase = any of OE9A088652, OE9A121757, OE9A092221

Step 6: Decarboxylation of phosphatidylserine
PS [mitochondrial inner membrane] → PE [mitochondrial inner membrane] + CO2 [mitochondrial matrix]
Catalyst: Phosphatidylserine decarboxylase [mitochondrial inner membrane], phosphatidylserine decarboxylase activity (EC 4.1.1.65)
Where:
  PE = phosphatidylethanolamine zwitterion
  Phosphatidylserine decarboxylase = any of OE9A025953, Homologues of Phosphatidylserine decarboxylase
  Homologues of Phosphatidylserine decarboxylase = any of OE9A106657, OE9A035623

Step 7: Synthesis of 1-acyl-sn-glycerol-3-phosphate
acyl-CoA [chloroplast stroma] + G3P [chloroplast stroma] → 1-acyl-sn-glycerol-3-phosphate [chloroplast envelope] + CoA-SH [chloroplast stroma]
Catalyst: OE9A030845 [chloroplast stroma], glycerol-3-phosphate O-acyltransferase activity (EC 2.3.1.15)

Step 8: Synthesis of phosphatidic acid
1-acyl-sn-glycerol-3-phosphate [chloroplast envelope] + acyl-CoA [chloroplast stroma] → PA [chloroplast envelope] + CoA-SH [chloroplast stroma]
Catalyst: 1-acylglycerol-3-phosphate O-acyltransferase [chloroplast envelope], 1-acylglycerol-3-phosphate O-acyltransferase activity (EC 2.3.1.51)
Where:
  1-acylglycerol-3-phosphate O-acyltransferase = any of OE9A027683, Homologues of 1-acylglycerol-3-phosphate acyltransferase

Step 9: DHAP from G3P
G3P + NAD(P)+ → DHAP + H+ + NAD(P)H
Compartment: cytosol
Catalyst: Homologues of Glycerol-3-phosphate dehydrogenase, glycerol-3-phosphate dehydrogenase [NAD(P)+] activity (EC 1.1.1.94)
Where:
  Homologues of Glycerol-3-phosphate dehydrogenase = any of OE9A079289, OE9A017527

Genes (25): OE9A017527, OE9A025953, OE9A027683, OE9A030845, OE9A033757, OE9A035425, OE9A035623, OE9A051077, OE9A052403, OE9A054998, OE9A059438, OE9A077444, OE9A079289, OE9A088652, OE9A092221, OE9A101179, OE9A102251, OE9A106657, OE9A111035, OE9A111623, OE9A112258, OE9A115850, OE9A117015, OE9A119755, OE9A121757